Igkv12-44
Organism: Mus musculus (translated from human by orthology)
Identifier: A0A140T8M2

Regulation collected from pathway and interaction resources:
- Binding partners, no direction known: Igkv12-44 [DIP, HINT, IntAct; PMID 20462490, 18400753, 18768467, 24157440, 9990143]